A KEGG organism pathway
Organism: Pteropus alecto (black flying fox) (Eukaryotes > Animals > Mammals > Chiroptera)
Projected from a reference pathway through KEGG orthologs, so not all of it need apply to this organism.

Interactions and regulation (reference wiring, genes placed by orthology)
Key: -> activation, -| inhibition, => induced expression, =| repressed expression, --- binding, -+- dissociation, ..> indirect effect, -/- lost interaction, ... state change.
C2 -> C3
C3 -> C3AR1
C3AR1 -> NFKB1/RELA (indirect effect)
NFKB1/RELA -/- NFKBIA
NFKB1/RELA => TNF; IL1B; IL6; IL12A/IL12B; CXCL8
C4A -> C3
C5 -> C5AR1
C5AR1 -> NFKB1/RELA (indirect effect)
CD14 -> TLR4
TLR4 -> the complex of MYD88 + TIRAP
Ethanol -> C1QA/C1QB/C1QC
Ethanol -> IL17A (indirect effect)
IL17A -> the complex of IL17RA + IL17RC
the complex of IL17RA + IL17RC -> NFKBIA (indirect effect)
the complex of LY96 + TLR4 -> TICAM1
TICAM1 -> the complex of TRAF3 + TRAF6
MYD88 -> the complex of IRAK1 + IRAK4
the complex of IRAK1 + IRAK4 -> TRAF6
TRAF6 -> the complex of MAP3K7 + TAB1 + TAB2
the complex of MAP3K7 + TAB1 + TAB2 -> CHUK/IKBKB/IKBKG (phosphorylation)
CHUK/IKBKB/IKBKG phosphorylates NFKBIA
TRAF3 -> the complex of TBK1 + IKBKE
the complex of TBK1 + IKBKE -> IRF3 (phosphorylation)
IRF3 => 102893886 [IFNA]/102890009 [IFNA]; IFNB1
NFKB1/RELA => 102886142 [CXCL1_2_3]/102886385 [CXCL1_2_3]/102893266 [CXCL1_2_3]
FASLG -> FAS
FAS -> FADD
FADD -> CASP8
CASP8 -> CASP3
TNF -> TNFRSF1A
TNFRSF1A -> the complex of FADD + TRADD; the complex of RIPK1 + TRADD
TNFRSF1A -> SREBF1 (indirect effect)
the complex of FADD + TRADD -> CASP8
the complex of RIPK1 + TRADD -> the complex of MAP3K7 + TAB3 + TAB2
the complex of MAP3K7 + TAB3 + TAB2 -> CHUK/IKBKB/IKBKG (phosphorylation)
SREBF1 -> SREBF1 (indirect effect)
SREBF1 => FASN; ACACA; SCD5/SCD; LPIN2/LPIN3/LPIN1
TRA2A/TRA2B -> LPIN2/LPIN3/LPIN1
LPIN2/LPIN3/LPIN1 -> the complex of PPARA + PPARGC1A
LPIN2/LPIN3/LPIN1 -| SREBF1
the complex of PPARA + PPARGC1A => CPT1A; ACADVL; ACADM; ACOX3/ACOX1; FABP1
ADIPOQ -> ADIPOR2/ADIPOR1
ADIPOR2/ADIPOR1 -> Calcium cation (indirect effect)
Calcium cation -> CAMKK2
CAMKK2 -> PRKAA2 group (PRKAA2, PRKAA1, PRKAB1, PRKAB2, PRKAG2, PRKAG3, PRKAG1) (phosphorylation)
PRKAA2 group -> PPARGC1A; MLYCD (phosphorylation)
PRKAA2 group -| ACACB; ACACA (phosphorylation)
PRKAA2 group -> NAD+
PRKAA2 group -| SREBF1 (indirect effect)
NAD+ -> SIRT1
Ethanol -| ADIPOR2/ADIPOR1; PRKAA2 group (indirect effect)
Ethanol -> NOX4
NOX4 -> Reactive oxygen species
Reactive oxygen species -| AKT1/AKT3/AKT2
Reactive oxygen species -> MAP3K5; MAP2K3/MAP2K6; MAP3K14
MAP3K5 -> MAP2K4/MAP2K7
MAP2K4/MAP2K7 -> MAPK10/MAPK9/MAPK8 (phosphorylation)
AKT1/AKT3/AKT2 -> CTNNB1 (phosphorylation)
AKT1/AKT3/AKT2 -| GSK3B (phosphorylation)
GSK3B -| CTNNB1 (phosphorylation)
CTNNB1 -> TCF7 group (TCF7, TCF7L1, TCF7L2, LEF1)
TCF7 group => CCND1
MAP2K3/MAP2K6 -> MAPK14 group (MAPK14, MAPK11, MAPK12, MAPK13)
MAP3K14 -> CHUK/IKBKB/IKBKG
NFKBIA -/- RELA/NFKB1
Acetaldehyde -| PRKAA2 group (indirect effect)
Malonyl-CoA -| CPT1A/CPT1B/CPT1C
Reactive oxygen species -| PRKAA2 group (indirect effect)

Genes
C1QA (102888216): complement C1q subcomponent subunit A [K03986]
C1QB (102887385): complement C1q subcomponent subunit B [K03987]
C1QC (102887798): complement C1q subcomponent subunit C [K03988]
C2 (102889530): complement C2 [K01332; EC 3.4.21.43]
C4A (102898626): LOW QUALITY PROTEIN: complement C4-A [K03989]
C3 (102882350): complement C3 [K03990]
C3AR1 (102878661): C3a anaphylatoxin chemotactic receptor [K04009]
C5 (102894162): complement C5 [K03994]
C5AR1 (102879583): C5a anaphylatoxin chemotactic receptor 1 [K04010]
LBP (102898790): lipopolysaccharide-binding protein isoform X1 [K05399]
CD14 (102885041): monocyte differentiation antigen CD14 [K04391]
LY96 (102895882): lymphocyte antigen 96 isoform X1 [K05400]
TLR4 (102897365): toll-like receptor 4 precursor [K10160]
TIRAP (102879591): toll/interleukin-1 receptor domain-containing adapter protein isoform X1 [K05403]
MYD88 (102890488): myeloid differentiation primary response protein MyD88 [K04729]
IRAK4 (102880867): interleukin-1 receptor-associated kinase 4 isoform X1 [K04733; EC 2.7.11.1]
IRAK1 (102894152): interleukin-1 receptor-associated kinase 1 [K04730; EC 2.7.11.1]
TRAF6 (102886476): TNF receptor-associated factor 6 isoform X1 [K03175; EC 2.3.2.27]
TAB1 (102882572): TGF-beta-activated kinase 1 and MAP3K7-binding protein 1 [K04403]
TAB2 (102898592): TGF-beta-activated kinase 1 and MAP3K7-binding protein 2 [K04404]
MAP3K7 (102882452): mitogen-activated protein kinase kinase kinase 7 isoform X1 [K04427; EC 2.7.11.25]
CHUK (102879469): inhibitor of nuclear factor kappa-B kinase subunit alpha [K04467; EC 2.7.11.10]
IKBKB (102893261): inhibitor of nuclear factor kappa-B kinase subunit beta isoform X1 [K07209; EC 2.7.11.10]
IKBKG (102880203): NF-kappa-B essential modulator isoform X1 [K07210]
NFKBIA (102891056): NF-kappa-B inhibitor alpha [K04734]
RELA (102878395): transcription factor p65 [K04735]
NFKB1 (102880692): nuclear factor NF-kappa-B p105 subunit isoform X1 [K02580]
TNF (102887632): tumor necrosis factor [K03156]
IL1B (102893238): interleukin-1 beta [K04519]
IL6 (102895746): interleukin-6 [K05405]
IL12A (102887571): interleukin-12 subunit alpha [K05406]
IL12B (102884214): interleukin-12 subunit beta [K05425]
CXCL8 (102892534): interleukin-8 [K10030]
TICAM1 (102896235): TIR domain-containing adapter molecule 1 [K05842]
TRAF3 (102881091): TNF receptor-associated factor 3 [K03174]
IKBKE (102889768): inhibitor of nuclear factor kappa-B kinase subunit epsilon [K07211; EC 2.7.11.10]
TBK1 (102878859): serine/threonine-protein kinase TBK1 isoform X1 [K05410; EC 2.7.11.10]
IRF3 (102878862): interferon regulatory factor 3 isoform X2 [K05411]
102893886: interferon alpha [K05414]
102890009: interferon alpha [K05414]
IFNB1 (102890512): interferon beta [K05415]
IL17A (102898906): interleukin-17A [K05489]
IL17RA (102885628): interleukin-17 receptor A [K05164]
IL17RC (102886515): interleukin-17 receptor C isoform X9 [K05166]
102886142: C-X-C motif chemokine 1/2/3 [K05505]
102886385: C-X-C motif chemokine 1/2/3 [K05505]
102893266: C-X-C motif chemokine 1/2/3 [K05505]
FASLG (102883204): tumor necrosis factor ligand superfamily member 6 [K04389]
FAS (102879561): tumor necrosis factor receptor superfamily member 6 isoform X5 [K04390]
FADD (102892511): FAS-associated death domain protein [K02373]
TNFRSF1A (102885752): tumor necrosis factor receptor superfamily member 1A [K03158]
TRADD (102893401): tumor necrosis factor receptor type 1-associated DEATH domain protein [K03171]
CASP8 (102878181): caspase-8 [K04398; EC 3.4.22.61]
CASP3 (102897289): caspase-3 [K02187; EC 3.4.22.56]
RIPK1 (102885162): receptor-interacting serine/threonine-protein kinase 1 [K02861; EC 2.7.11.1]
TAB3 (102893268): TGF-beta-activated kinase 1 and MAP3K7-binding protein 3 isoform X1 [K12793]
SREBF1 (102882131): sterol regulatory element-binding protein 1 isoform X1 [K07197]
FASN (102887167): LOW QUALITY PROTEIN: fatty acid synthase [K00665; EC 2.3.1.85]
ACACA (102895052): acetyl-CoA carboxylase 1 isoform X3 [K11262; EC 6.4.1.2, 6.3.4.14, 2.1.3.15]
SCD5 (102891827): stearoyl-CoA desaturase 5 [K00507; EC 1.14.19.1]
SCD (102878466): acyl-CoA desaturase [K00507; EC 1.14.19.1]
LPIN2 (102884436): phosphatidate phosphatase LPIN2 [K15728; EC 3.1.3.4]
LPIN3 (102896888): phosphatidate phosphatase LPIN3 isoform X1 [K15728; EC 3.1.3.4]
LPIN1 (102897916): phosphatidate phosphatase LPIN1 [K15728; EC 3.1.3.4]
SIRT1 (102880351): NAD-dependent protein deacetylase sirtuin-1 isoform X1 [K11411; EC 2.3.1.286]
TRA2A (102898500): transformer-2 protein homolog alpha isoform X1 [K12897]
TRA2B (102882120): transformer-2 protein homolog beta isoform X1 [K12897]
ADIPOQ (102886469): adiponectin [K07296]
ADIPOR2 (102881940): adiponectin receptor protein 2 isoform X1 [K07297]
ADIPOR1 (102882957): adiponectin receptor protein 1 [K07297]
CAMKK2 (102884660): LOW QUALITY PROTEIN: calcium/calmodulin-dependent protein kinase kinase 2 [K07359; EC 2.7.11.17]
PRKAA2 (102884524): 5'-AMP-activated protein kinase catalytic subunit alpha-2 [K07198; EC 2.7.11.31]
PRKAA1 (102886520): 5'-AMP-activated protein kinase catalytic subunit alpha-1 isoform X1 [K07198; EC 2.7.11.31]
PRKAB1 (102886980): 5'-AMP-activated protein kinase subunit beta-1 [K07199]
PRKAB2 (102887949): 5'-AMP-activated protein kinase subunit beta-2 [K07199]
PRKAG2 (102898038): 5'-AMP-activated protein kinase subunit gamma-2 [K07200]
PRKAG3 (102882613): 5'-AMP-activated protein kinase subunit gamma-3 isoform X3 [K07200]
PRKAG1 (102887347): 5'-AMP-activated protein kinase subunit gamma-1 isoform X2 [K07200]
FOXO1 (102892244): forkhead box protein O1 [K07201]
FOXO3 (102890472): forkhead box protein O3 [K09408]
PPARGC1A (102879270): peroxisome proliferator-activated receptor gamma coactivator 1-alpha isoform X1 [K07202]
PPARA (102878006): peroxisome proliferator-activated receptor alpha [K07294]
CPT1A (102886073): carnitine O-palmitoyltransferase 1, liver isoform [K08765; EC 2.3.1.21]
ACADVL (102879612): very long-chain specific acyl-CoA dehydrogenase, mitochondrial isoform X1 [K09479; EC 1.3.8.9]
ACADM (102892946): LOW QUALITY PROTEIN: medium-chain specific acyl-CoA dehydrogenase, mitochondrial [K00249; EC 1.3.8.7]
ACOX3 (102892373): peroxisomal acyl-coenzyme A oxidase 3 isoform X2 [K00232; EC 1.3.3.6]
ACOX1 (102896015): peroxisomal acyl-coenzyme A oxidase 1 isoform X1 [K00232; EC 1.3.3.6]
FABP1 (102880937): fatty acid-binding protein, liver [K08750]
ADH4 (102878308): alcohol dehydrogenase 4 isoform X1 [K13980; EC 1.1.1.1]
ADH5 (102877891): alcohol dehydrogenase class-3 isoform X2 [K00121; EC 1.1.1.284, 1.1.1.1]
ALDH2 (102881703): aldehyde dehydrogenase, mitochondrial [K00128; EC 1.2.1.3]
ALDH3A2 (102896089): fatty aldehyde dehydrogenase isoform X1 [K00128; EC 1.2.1.3]
ALDH1B1 (102884824): LOW QUALITY PROTEIN: aldehyde dehydrogenase X, mitochondrial [K00128; EC 1.2.1.3]
ALDH16A1 (102881757): aldehyde dehydrogenase family 16 member A1 [K00128; EC 1.2.1.3]
ALDH7A1 (102880590): alpha-aminoadipic semialdehyde dehydrogenase [K14085; EC 1.2.1.31, 1.2.1.8, 1.2.1.3]
ALDH9A1 (102890956): 4-trimethylaminobutyraldehyde dehydrogenase [K00149; EC 1.2.1.47, 1.2.1.3]
ACACB (102887451): acetyl-CoA carboxylase 2 [K01946; EC 6.4.1.2, 6.3.4.14, 2.1.3.15]
MLYCD (102896503): malonyl-CoA decarboxylase, mitochondrial isoform X1 [K01578; EC 4.1.1.9]
CPT1B (102879520): carnitine O-palmitoyltransferase 1, muscle isoform isoform X2 [K19523; EC 2.3.1.21]
CPT1C (102878033): carnitine O-palmitoyltransferase 1, brain isoform isoform X1 [K19524; EC 2.3.1.21]
NOX4 (102894630): NADPH oxidase 4 isoform X1 [K21423; EC 1.6.3.-]
AKT1 (102885144): RAC-alpha serine/threonine-protein kinase isoform X1 [K04456; EC 2.7.11.1]
AKT3 (102879337): RAC-gamma serine/threonine-protein kinase isoform X1 [K04456; EC 2.7.11.1]
AKT2 (102898305): LOW QUALITY PROTEIN: RAC-beta serine/threonine-protein kinase [K04456; EC 2.7.11.1]
GSK3B (102882441): glycogen synthase kinase-3 beta isoform X4 [K03083; EC 2.7.11.26]
CTNNB1 (102880017): LOW QUALITY PROTEIN: catenin beta-1 [K02105]
TCF7 (102885788): transcription factor 7 isoform X4 [K02620]
TCF7L1 (102886093): transcription factor 7-like 1 [K04490]
TCF7L2 (102880370): transcription factor 7-like 2 isoform X2 [K04491]
LEF1 (102886933): lymphoid enhancer-binding factor 1 isoform X1 [K04492]
CCND1 (102885330): G1/S-specific cyclin-D1 [K04503]
MAP3K5 (102888994): mitogen-activated protein kinase kinase kinase 5 [K04426; EC 2.7.11.25]
MAP2K4 (102894945): dual specificity mitogen-activated protein kinase kinase 4 isoform X3 [K04430; EC 2.7.12.2]
MAP2K7 (102892533): dual specificity mitogen-activated protein kinase kinase 7 [K04431; EC 2.7.12.2]
MAPK10 (102885064): mitogen-activated protein kinase 10 isoform X5 [K04440; EC 2.7.11.24]
MAPK9 (102890689): mitogen-activated protein kinase 9 isoform X1 [K04440; EC 2.7.11.24]
MAPK8 (102892777): mitogen-activated protein kinase 8 isoform X1 [K04440; EC 2.7.11.24]
MAP2K3 (102886389): dual specificity mitogen-activated protein kinase kinase 3 isoform X1 [K04432; EC 2.7.12.2]
MAP2K6 (102888822): dual specificity mitogen-activated protein kinase kinase 6 [K04433; EC 2.7.12.2]
MAPK14 (102895900): mitogen-activated protein kinase 14 isoform X1 [K04441; EC 2.7.11.24]
MAPK11 (102888602): mitogen-activated protein kinase 11 isoform X1 [K04441; EC 2.7.11.24]
MAPK12 (102888845): mitogen-activated protein kinase 12 isoform X1 [K04441; EC 2.7.11.24]
MAPK13 (102877720): mitogen-activated protein kinase 13 [K04441; EC 2.7.11.24]
MAP3K14 (102897751): mitogen-activated protein kinase kinase kinase 14 [K04466; EC 2.7.11.25]

Compounds on the reference map, across all species
NAD+; NADPH; NADP+; Acetyl-CoA; Acetate; Acyl-CoA; Calcium cation; Malonyl-CoA; Acetaldehyde; Ethanol; Reactive oxygen species

Name of this pathway: Alcoholic liver disease - Pteropus alecto (black flying fox)
KEGG pathway pale04936
Class: Human Diseases > Endocrine and metabolic disease

Alcoholic liver disease (ALD) refers to the damages to the liver and its functions due to alcohol overconsumption. It ranges from simple steatosis to steatohepatitis, cirrhosis, and even hepatocellular carcinoma. Alcohol consumption promotes liver inflammation by increasing the translocation of gut-derived endotoxins to the portal circulation and activating Kupffer cells to produce TNF-alpha through the LPS/Toll like receptor (TLR) 4 pathways. TNF-alpha induces hepatocellular damage. When alcohol intake is chronic and heavy, steatosis is caused via generation of acetaldehyde, reactive oxygen species (ROS) and ER stress. ROS inhibits key hepatic transcriptional regulators such as AMP-activated kinase (AMPK) and peroxisome proliferator-activated receptor alpha (PPAR-alpha), which are responsible for fatty acid oxidation and export via ACC and CPT-1. The blockade of AMPK also leads to overexpression of SREBP-1, resulting in an increase of de novo lipogenesis. Moreover, excessive intracellular ROS production induced by ethanol and its metabolite have a critical role in ethanol-induced apoptosis, which may be the critical process in the exacerbation of ALD. It is inferred that the apoptotic signal derived from ROS that was produced by NOX, is mainly transduced through the JNK and p38 MAPK pathways.

Related pathways
Fatty acid biosynthesis; Fatty acid degradation; Biosynthesis of unsaturated fatty acids; Spliceosome; MAPK signaling pathway; NF-kappa B signaling pathway; AMPK signaling pathway; Apoptosis; Wnt signaling pathway; Complement and coagulation cascades; Toll-like receptor signaling pathway; IL-17 signaling pathway; TNF signaling pathway; Adipocytokine signaling pathway; Alcoholism; Hepatocellular carcinoma
